Exchange and demand reactions in Paracoccus solventivorans DSM 6637
Subsystem of EMBL GEMs Paracoccus solventivorans DSM 6637, a genome-scale metabolic model of Paracoccus solventivorans DSM 6637. It holds 129 reactions.

Boundary reactions, extracellular space, both ways: D-Glucose; H2O; H+; L-Leucine; 3-Methylbutanoic acid; 4-Hydroxybenzaldehyde; L-Alanine; Chloride; Acetaldehyde; Acetate; Choline; Phosphate; Ammonium; D-Alanyl-D-alanine; L-Cysteine; D-Alanine; L-Glutamine; Glycine; L-Serine; L-Threonine; Cys-Gly; N-Acetyl-D-glucosamine(anhydrous)N-Acetylmuramic acid; Fe3+; L-Lysine; L-Aspartate; Arsenite; Arsenate; Potassium; L-Proline; Methanol; Butyrate (n-C4:0); Benzoate; Calcium; Citrate; Magnesium; Mn2+; Co2+; Zinc; Succinate; Formate; Oxalate; CO2; Coenzyme A; Cu2+; O2; L-Glutamate; Diacetyl; Decanoate (n-C10:0); Deoxycytidine; Deoxyribose; D-Galacturonate; Ethanolamine; Ethanol; H2; Fe2+; Enterochelin; Fe-enterobactin; D-Fructose; Fumarate; L-Galactonate; D-Galactonate; D Galactarate; D-Galactarate; Reduced glutathione; D-Glucuronate; Glycine betaine; Glycerol; Guanine; Hydrogen sulfide; 3-hydroxycinnamic acid; L-Histidine; 4-Hydroxyphenylacetate; 3-(3-hydroxy-phenyl)propionate; Hypoxanthine; Hexanoate (n-C6:0); Taurine; Isobutyrate; L-Idonate; L-Isoleucine; Indole; KDO(2)-lipid IV(A); Maltoheptaose; D-Mannose 6-phosphate; Two linked disacharide pentapeptide murein units (uncrosslinked, middle of chain); Two disacharide linked murein units, pentapeptide crosslinked tetrapeptide (A2pm->D-ala) (middle of chain); Two disacharide linked murein units, pentapeptide corsslinked tripeptide (A2pm->A2pm) (middle of chain); Three linked disacharide pentapeptide murein units (uncrosslinked, middle of chain); Three disacharide linked murein units (pentapeptide crosslinked tetrapeptide (A2pm->D-ala) tetrapeptide corsslinked tetrapeptide (A2pm->D-ala)) (middle of chain); Two disacharide linked murein units, tetrapeptide corsslinked tetrapeptide (A2pm->D-ala) (middle of chain); Three disacharide linked murein units (tetrapeptide crosslinked tetrapeptide (A2pm->D-ala) & tetrapeptide corsslinked tetrapeptide (A2pm->D-ala)) (middle of chain); Two linked disacharide pentapeptide and tetrapeptide murein units (uncrosslinked, middle of chain); Two linked disacharide tetrapeptide murein units (uncrosslinked, middle of chain); Two linked disacharide tetrapeptide and tripeptide murein units (uncrosslinked, middle of chain); Two linked disacharide pentapeptide and tripeptide murein units (uncrosslinked, middle of chain); L-Methionine; Molybdate; Undecaprenyl-diphospho-N-acetylmuramoyl-(N-acetylglucosamine)-L-ala-D-glu-meso-2,6-diaminopimeloyl-D-ala-D-ala; Undecaprenyl diphosphate; Nitrite; Nitrate; Undecaprenyl diphosphate galactose-rhamnose-mannose-abequose-acetyl; Octanoate (n-C8:0); Phenylacetic acid; (R)-Pantothenate; Propionate (n-C3:0); L-Prolinylglycine; Putrescine; Pyruvate; Sulfate; Urate; L-Valine; Spermidine; Urea; D-Ribose; Sulfur; Thymine; Toluene; Trehalose; Thiosulfate; Vanillin; Xanthine.
Boundary reactions, cytosol, leaves the system: 2-Octaprenyl-6-hydroxyphenol; P-Cresol; 4-Hydroxy-benzyl alcohol; 5'-deoxyribose; Bis-molybdopterin guanine dinucleotide; Heme O; Lipoate (protein bound); Siroheme.